# Lipoic acid metabolism - Mannheimia sp. USDA-ARS-USMARC-1261
KEGG pathway mvr00785
Organism: Mannheimia sp. USDA-ARS-USMARC-1261 (Prokaryotes > Bacteria > other Gammaproteobacteria > Mannheimia)
Genes are placed on KEGG's reference pathway by orthology. The organism may not use every step.
Class: Metabolism > Metabolism of cofactors and vitamins

[Pyruvate oxidation, pyruvate => acetyl-CoA (module M00307, complete in this genome)]
1) Pyruvate + Thiamin diphosphate => 2-(alpha-Hydroxyethyl)thiamine diphosphate. Pyruvate + Thiamin diphosphate <=> 2-(alpha-Hydroxyethyl)thiamine diphosphate + CO2 (R00014, EC 1.2.4.1). Catalysed by pyruvate dehydrogenase E1 component: X781_13890.
2) 2-(alpha-Hydroxyethyl)thiamine diphosphate + Enzyme N6-(lipoyl)lysine <=> [Dihydrolipoyllysine-residue acetyltransferase] S-acetyldihydrolipoyllysine + Thiamin diphosphate (R03270, EC 1.2.4.1). Catalysed by pyruvate dehydrogenase E1 component: X781_13890.
3) [Dihydrolipoyllysine-residue acetyltransferase] S-acetyldihydrolipoyllysine => Acetyl-CoA + Enzyme N6-(dihydrolipoyl)lysine. Acetyl-CoA + Enzyme N6-(dihydrolipoyl)lysine <=> CoA + [Dihydrolipoyllysine-residue acetyltransferase] S-acetyldihydrolipoyllysine (R02569, EC 2.3.1.12). Catalysed by pyruvate dehydrogenase E2 component (dihydrolipoyllysine-residue acetyltransferase): X781_13880.
  Alternative to steps 1-3: Pyruvate => Acetyl-CoA. Pyruvate + CoA + NAD+ <=> Acetyl-CoA + CO2 + NADH + H+ (R00209, EC 1.2.1.104). Catalysed by pyruvate dehydrogenase E1 component: X781_13890; dihydrolipoyl dehydrogenase: X781_13870; pyruvate dehydrogenase E2 component (dihydrolipoyllysine-residue acetyltransferase): X781_13880.
4) Enzyme N6-(dihydrolipoyl)lysine <=> Enzyme N6-(lipoyl)lysine. Enzyme N6-(dihydrolipoyl)lysine + NAD+ <=> Enzyme N6-(lipoyl)lysine + NADH + H+ (R07618, EC 1.8.1.4). Catalysed by dihydrolipoyl dehydrogenase: X781_13870.

[Lipoic acid biosynthesis, plants and bacteria, octanoyl-ACP => dihydrolipoyl-E2/H (module M00881, complete in this genome)]
1) Octanoyl-[acp] => [Lipoyl-carrier protein E2]-N6-octanoyl-L-lysine. Octanoyl-[acp] + Lipoyl-carrier protein E2 <=> [Lipoyl-carrier protein E2]-N6-octanoyl-L-lysine + Acyl-carrier protein (R12427, EC 2.3.1.181). Catalysed by lipoyl(octanoyl) transferase: X781_22990.
2) [Lipoyl-carrier protein E2]-N6-octanoyl-L-lysine => Enzyme N6-(dihydrolipoyl)lysine. [Lipoyl-carrier protein E2]-N6-octanoyl-L-lysine + [Fe-S] cluster scaffold protein carrying a [4Fe-4S]2+ cluster + 2 S-Adenosyl-L-methionine + 2 Reduced [2Fe-2S] ferredoxin + 8 H+ <=> Enzyme N6-(dihydrolipoyl)lysine + [Fe-S] cluster scaffold protein + 2 Hydrogen sulfide + 4 Fe2+ + 2 L-Methionine + 2 5'-Deoxyadenosine + 2 Oxidized [2Fe-2S] ferredoxin (R12423, EC 2.8.1.8). Catalysed by lipoyl synthase: X781_22980.
3) From the substrate of step 1: Octanoyl-[acp] => [Glycine cleavage system H]-N6-octanoyl-L-lysine. Octanoyl-[acp] + Glycine cleavage system H <=> [Glycine cleavage system H]-N6-octanoyl-L-lysine + Acyl-carrier protein (R12428, EC 2.3.1.181). Catalysed by lipoyl(octanoyl) transferase: X781_22990.
4) [Glycine cleavage system H]-N6-octanoyl-L-lysine => Dihydrolipoylprotein. [Glycine cleavage system H]-N6-octanoyl-L-lysine + [Fe-S] cluster scaffold protein carrying a [4Fe-4S]2+ cluster + 2 S-Adenosyl-L-methionine + 2 Reduced [2Fe-2S] ferredoxin + 8 H+ <=> Dihydrolipoylprotein + [Fe-S] cluster scaffold protein + 2 Hydrogen sulfide + 4 Fe2+ + 2 L-Methionine + 2 5'-Deoxyadenosine + 2 Oxidized [2Fe-2S] ferredoxin (R12424, EC 2.8.1.8). Catalysed by lipoyl synthase: X781_22980.

[Further reactions]
  Dihydrolipoylprotein <=> Lipoylprotein. Dihydrolipoylprotein + NAD+ <=> Lipoylprotein + NADH + H+ (R03815, EC 1.8.1.4). Catalysed by dihydrolipoyl dehydrogenase: X781_13870.
  2-Oxoglutarate + Thiamin diphosphate => 3-Carboxy-1-hydroxypropyl-ThPP. 2-Oxoglutarate + Thiamin diphosphate <=> 3-Carboxy-1-hydroxypropyl-ThPP + CO2 (R00621, EC 1.2.4.2). Catalysed by 2-oxoglutarate dehydrogenase E1 component: X781_10630.
  3-Carboxy-1-hydroxypropyl-ThPP + Enzyme N6-(lipoyl)lysine <=> [Dihydrolipoyllysine-residue succinyltransferase] S-succinyldihydrolipoyllysine + Thiamin diphosphate (R03316, EC 1.2.4.2). Catalysed by 2-oxoglutarate dehydrogenase E1 component: X781_10630.
  [Dihydrolipoyllysine-residue succinyltransferase] S-glutaryldihydrolipoyllysine => Enzyme N6-(dihydrolipoyl)lysine + Glutaryl-CoA. Glutaryl-CoA + Enzyme N6-(dihydrolipoyl)lysine <=> CoA + [Dihydrolipoyllysine-residue succinyltransferase] S-glutaryldihydrolipoyllysine (R02571, EC 2.3.1.61). Catalysed by 2-oxoglutarate dehydrogenase E2 component (dihydrolipoamide succinyltransferase): X781_10620.
  [Dihydrolipoyllysine-residue succinyltransferase] S-succinyldihydrolipoyllysine => Succinyl-CoA + Enzyme N6-(dihydrolipoyl)lysine. Succinyl-CoA + Enzyme N6-(dihydrolipoyl)lysine <=> CoA + [Dihydrolipoyllysine-residue succinyltransferase] S-succinyldihydrolipoyllysine (R02570, EC 2.3.1.61). Catalysed by 2-oxoglutarate dehydrogenase E2 component (dihydrolipoamide succinyltransferase): X781_10620.

[Modules complete in this genome]
  Pyruvate oxidation, pyruvate => acetyl-CoA (M00307)
  Lipoic acid biosynthesis, plants and bacteria, octanoyl-ACP => dihydrolipoyl-E2/H (M00881)
